A KEGG organism pathway
Organism: Gordonia sihwensis (Prokaryotes > Bacteria > Actinomycetota > Gordonia)
Derived from the reference map by orthology, which does not show that the pathway is active here.

Reactions
- 2-Hydroxy-2,4-pentadienoate => 4-Hydroxy-2-oxopentanoate. 2-Hydroxy-2,4-pentadienoate + H2O <=> 4-Hydroxy-2-oxopentanoate (R02601, EC 4.2.1.80). Catalysed by 2-keto-4-pentenoate hydratase: P5P27_10805.
- 4-Hydroxy-2-oxopentanoate => Pyruvate + Acetaldehyde. Acetaldehyde + Pyruvate <=> 4-Hydroxy-2-oxopentanoate (R00750, EC 4.1.3.39). Catalysed by 4-hydroxy 2-oxovalerate aldolase: dmpG (P5P27_10795).
- Acetaldehyde => Acetyl-CoA. Acetaldehyde + CoA + NAD+ <=> Acetyl-CoA + NADH + H+ (R00228, EC 1.2.1.10). Catalysed by acetaldehyde dehydrogenase: P5P27_10800.
- 2-Hydroxymuconate <=> gamma-Oxalocrotonate (R03966, EC 5.3.2.6). Catalysed by 4-oxalocrotonate tautomerase: P5P27_10995.
- gamma-Oxalocrotonate => 2-Hydroxy-2,4-pentadienoate. gamma-Oxalocrotonate <=> 2-Hydroxy-2,4-pentadienoate + CO2 (R02602, EC 4.1.1.77). Catalysed by 2-oxo-3-hexenedioate decarboxylase: P5P27_10835.

This pathway is Dioxin degradation - Gordonia sihwensis.
KEGG pathway gsi00621
Class: Metabolism > Xenobiotics biodegradation and metabolism
